Organism: Callorhinchus milii. Proteins placed by automatic annotation (unreviewed entries).

Sub-pathway: pyridoxine 5'-phosphate from D-erythrose 4-phosphate
Step 3 of 5: phosphoserine transaminase (EC 2.6.1.52). Genes: K4G027, V9L5A4, psat1 (A0A4W3INX4), ENSCMIG00000018459.1 (A0A4W3JMC4)
  O-phospho-L-serine + 2-oxoglutarate = 3-phosphooxypyruvate + L-glutamate [RHEA:14329]
  4-(phosphooxy)-L-threonine + 2-oxoglutarate = (R)-3-hydroxy-2-oxo-4-phosphooxybutanoate + L-glutamate [RHEA:16573]
Step 3 of 5: phosphoserine transaminase (EC 2.6.1.52). Genes: psat1 (A0A4W3HY03)
  4-(phosphooxy)-L-threonine + 2-oxoglutarate = (R)-3-hydroxy-2-oxo-4-phosphooxybutanoate + L-glutamate [RHEA:16573]
  O-phospho-L-serine + 2-oxoglutarate = 3-phosphooxypyruvate + L-glutamate [RHEA:14329]

Not placed at a step:
Other members. Genes: psat1 (A0A4W3I4J9)

Pathway: pyridoxine 5'-phosphate biosynthesis (cofactor biosynthesis) in Callorhinchus milii.
